Photosynthesis > photophosphorylation > chlororespiration > NADH dehydrogenase-like (NDH) complex > subcomplex A
Eragrostis curvula, MapMan bin assignment (PLAZA 5.0)

Identifier: 1.1.8.1.2
Parent bin: Photosynthesis > photophosphorylation > chlororespiration > NADH dehydrogenase-like (NDH) complex
Child terms with annotated genes: Photosynthesis > photophosphorylation > chlororespiration > NADH dehydrogenase-like (NDH) complex > subcomplex A > component NdhI (1); Photosynthesis > photophosphorylation > chlororespiration > NADH dehydrogenase-like (NDH) complex > subcomplex A > component NdhL (1); Photosynthesis > photophosphorylation > chlororespiration > NADH dehydrogenase-like (NDH) complex > subcomplex A > component NdhM (1); Photosynthesis > photophosphorylation > chlororespiration > NADH dehydrogenase-like (NDH) complex > subcomplex A > component NdhN (1); Photosynthesis > photophosphorylation > chlororespiration > NADH dehydrogenase-like (NDH) complex > subcomplex A > component NdhO (2)

Photosynthesis > photophosphorylation > chlororespiration > NADH dehydrogenase-like (NDH) complex > subcomplex A > component NdhI (1):
EJB05_36092

Photosynthesis > photophosphorylation > chlororespiration > NADH dehydrogenase-like (NDH) complex > subcomplex A > component NdhL (1):
EJB05_42982

Photosynthesis > photophosphorylation > chlororespiration > NADH dehydrogenase-like (NDH) complex > subcomplex A > component NdhM (1):
EJB05_38543

Photosynthesis > photophosphorylation > chlororespiration > NADH dehydrogenase-like (NDH) complex > subcomplex A > component NdhN (1):
EJB05_18200

Photosynthesis > photophosphorylation > chlororespiration > NADH dehydrogenase-like (NDH) complex > subcomplex A > component NdhO (2):
EJB05_18845, EJB05_18906
